DUMP biosynthesis in Rotaria magnacalcarata

Class: Pyrimidine metabolism. Proteins placed by automatic annotation (unreviewed entries).

Sub-pathway: dUMP from dCTP (dUTP route)
Step 2 of 2: dUTP diphosphatase (EC 3.6.1.23). Genes: OVN521_LOCUS244 (A0A818XCQ4)
  dUTP + H2O = dUMP + diphosphate + H(+) [RHEA:10248]
